Organism: Streptomyces roseus. Proteins placed by automatic annotation (unreviewed entries).

Sub-pathway: acetoacetate and fumarate from L-phenylalanine
Step 4 of 6: homogentisate 1,2-dioxygenase (EC 1.13.11.5). Genes: hmgA (ACS04_06920, A0A0J6XQX5)
  homogentisate + O2 = 4-maleylacetoacetate + H(+) [RHEA:15449]

Not placed at a step:
Other members. Genes: ACS04_00750 (A0A0J6XTX6)

Pathway: L-phenylalanine degradation (amino-acid degradation) in Streptomyces roseus.
